# DNA replication - Candidatus Nitrosoglobus terrae
KEGG pathway ntt03030
Organism: Candidatus Nitrosoglobus terrae (Prokaryotes > Bacteria > other Gammaproteobacteria > Nitrosoglobus)
Genes are placed on KEGG's reference pathway by orthology. The organism may not use every step.
Class: Genetic Information Processing > Replication and repair

A complex network of interacting proteins and enzymes is required for DNA replication. Generally, DNA replication follows a multistep enzymatic pathway. At the DNA replication fork, a DNA helicase (DnaB or MCM complex) precedes the DNA synthetic machinery and unwinds the duplex parental DNA in cooperation with the SSB or RPA. On the leading strand, replication occurs continuously in a 5 to 3 direction, whereas on the lagging strand, DNA replication occurs discontinuously by synthesis and joining of short Okazaki fragments. In prokaryotes, the leading strand replication apparatus consists of a DNA polymerase (pol III core), a sliding clamp (beta), and a clamp loader (gamma delta complex). The DNA primase (DnaG) is needed to form RNA primers. Normally, during replication of the lagging-strand DNA template, an RNA primer is removed either by an RNase H or by the 5 to 3 exonuclease activity of DNA pol I, and the DNA ligase joins the Okazaki fragments. In eukaryotes, three DNA polymerases (alpha, delta, and epsilon) have been identified. DNA primase forms a permanent complex with DNA polymerase alpha. PCNA and RFC function as a clamp and a clamp loader. FEN 1 and RNase H1 remove the RNA from the Okazaki fragments and DNA ligase I joins the DNA.

## Genes
TAO_0379: DNA polymerase III subunit epsilon [K02342; EC 2.7.7.7]
TAO_0912: DNA polymerase III subunit alpha [K02337; EC 2.7.7.7]
TAO_1679: DNA polymerase III subunits gamma and tau [K02343; EC 2.7.7.7]
TAO_1039: DNA polymerase III subunit delta' [K02341; EC 2.7.7.7]
TAO_0532: DNA polymerase III subunit delta [K02340; EC 2.7.7.7]
TAO_1086: DNA polymerase III chi subunit HolC [K02339; EC 2.7.7.7]
TAO_0002: DNA polymerase III subunit beta [K02338; EC 2.7.7.7]
TAO_0343: replicative DNA helicase [K02314; EC 5.6.2.3]
TAO_0029: DNA primase [K02316; EC 2.7.7.101]
TAO_1654: single-stranded DNA-binding protein [K03111]
TAO_0378: ribonuclease H [K03469; EC 3.1.26.4]
TAO_0739: ribonuclease H [K03470; EC 3.1.26.4]
TAO_0262: DNA polymerase I [K02335; EC 2.7.7.7]
TAO_0954: DNA ligase NAD-dependent [K01972; EC 6.5.1.2]
